MapMan bin: Coenzyme metabolism > NAD/NADP biosynthesis
Species: Populus trichocarpa
Database: MapMan bin assignment (PLAZA 5.0)
Identifier: 7.9
Parent bin: Coenzyme metabolism
Child terms with annotated genes: Coenzyme metabolism > NAD/NADP biosynthesis > de-novo pathway (4); Coenzyme metabolism > NAD/NADP biosynthesis > Preiss-Handler salvage pathway (5); Coenzyme metabolism > NAD/NADP biosynthesis > nicotinamide/nicotinate mononucleotide adenylyltransferase (2); Coenzyme metabolism > NAD/NADP biosynthesis > NAD synthase (2); Coenzyme metabolism > NAD/NADP biosynthesis > NAD kinase (5); Coenzyme metabolism > NAD/NADP biosynthesis > NAD homeostasis (1)

Coenzyme metabolism > NAD/NADP biosynthesis > de-novo pathway (4):
LOC18102553 LOC7453808 LOC7487858 LOC7488393

Coenzyme metabolism > NAD/NADP biosynthesis > Preiss-Handler salvage pathway (5):
- LOC18111125 (nicotinamidase 2)
- LOC7483106 (nicotinate phosphoribosyltransferase 2)
- LOC7485029 (nicotinamidase 1)
- LOC7489740 (nicotinate phosphoribosyltransferase 2)
- LOC7489775 (nicotinamidase 1)

Coenzyme metabolism > NAD/NADP biosynthesis > nicotinamide/nicotinate mononucleotide adenylyltransferase (2):
LOC18098778, LOC7481759

Coenzyme metabolism > NAD/NADP biosynthesis > NAD synthase (2):
- LOC7497871 (glutamine-dependent NAD(+) synthetase)
- LOC7467060 (glutamine-dependent NAD(+) synthetase)

Coenzyme metabolism > NAD/NADP biosynthesis > NAD kinase (5):
- LOC7465141 (NAD(H) kinase 1)
- LOC7467376 (NAD(H) kinase 1)
- LOC7466442 (NAD kinase 2, chloroplastic)
- LOC7469175 (NAD kinase 2, chloroplastic)
- LOC112325737 (NADH kinase)

Coenzyme metabolism > NAD/NADP biosynthesis > NAD homeostasis (1):
LOC18100111
